Organism: Solanum tuberosum
Source: MapMan bin assignment (Mercator4 v7, UniTato)

Genes assigned to this bin (1):
- Soltu.DM.04G006090

MapMan bin: 17 > 6 > 1 > 2 > 8
Identifier: 17.6.1.2.8
Parent bin: Protein biosynthesis > organellar translation machinery > mitochondrial ribosome biogenesis > large ribosomal subunit proteome
